Organism: Lanius ludovicianus. Proteins placed by automatic annotation (unreviewed entries).

Member: adrenodoxin-NADP(+) reductase (EC 1.18.1.6). Genes: Fdxr (LANLUD_R12007, A0A7K5RMI8)
  2 reduced [adrenodoxin] + NADP(+) + H(+) = 2 oxidized [adrenodoxin] + NADPH [RHEA:42312]
Member: glucosylceramidase (EC 3.2.1.45); galactosylceramidase (EC 3.2.1.46). Genes: Gba_0 (LANLUD_R07794, A0A7K5RXN0)
  a beta-D-glucosyl-(1<->1')-N-acylsphing-4-enine + cholesterol = cholesteryl 3-beta-D-glucoside + an N-acylsphing-4-enine [RHEA:58264]
  a beta-D-glucosyl-(1<->1')-N-acylsphing-4-enine + H2O = an N-acylsphing-4-enine + D-glucose [RHEA:13269]
  cholesteryl 3-beta-D-glucoside + H2O = cholesterol + D-glucose [RHEA:11956]
  a beta-D-galactosyl-(1<->1')-N-acylsphing-4-enine + cholesterol = cholesteryl 3-beta-D-galactoside + an N-acylsphing-4-enine [RHEA:70235]
  a beta-D-galactosyl-(1<->1')-N-acylsphing-4-enine + H2O = D-galactose + an N-acylsphing-4-enine [RHEA:14297]
  beta-D-glucosyl-N-(9Z-octadecenoyl)-sphing-4E-enine + cholesterol = N-(9Z-octadecenoyl)-sphing-4-enine + cholesteryl 3-beta-D-glucoside [RHEA:58324]
  1-(beta-D-galactosyl)-N-dodecanoylsphing-4-enine + cholesterol = cholesteryl 3-beta-D-galactoside + N-dodecanoylsphing-4-enine [RHEA:70255]
  beta-D-glucosyl-N-dodecanoylsphing-4-enine + cholesterol = N-dodecanoylsphing-4-enine + cholesteryl 3-beta-D-glucoside [RHEA:70307]
  beta-D-glucosyl-N-octanoylsphing-4E-enine + cholesterol = N-octanoylsphing-4-enine + cholesteryl 3-beta-D-glucoside [RHEA:70303]
  beta-D-glucosyl-(1<->1')-N-(15Z-tetracosenoyl)-sphing-4-enine + cholesterol = N-(15Z-tetracosenoyl)-sphing-4-enine + cholesteryl 3-beta-D-glucoside [RHEA:70315]
  a beta-D-xylosyl-(1<->1')-N-acylsphing-4-enine + cholesterol = cholesteryl 3-beta-D-xyloside + an N-acylsphing-4-enine [RHEA:70239]
  beta-D-glucosyl-(1<->1)-N-octadecanoylsphing-4-enine + cholesterol = cholesteryl 3-beta-D-glucoside + N-octadecanoylsphing-4-enine [RHEA:70311]
  beta-D-xylosyl-(1<->1')-N-(9Z-octadecenoyl)-sphing-4-enine + cholesterol = cholesteryl 3-beta-D-xyloside + N-(9Z-octadecenoyl)-sphing-4-enine [RHEA:70251]
Member: galactosylceramidase (EC 3.2.1.46); glucosylceramidase (EC 3.2.1.45). Genes: Gba_2 (LANLUD_R07799, A0A7K5RWB3)
  beta-D-glucosyl-N-(9Z-octadecenoyl)-sphing-4E-enine + cholesterol = N-(9Z-octadecenoyl)-sphing-4-enine + cholesteryl 3-beta-D-glucoside [RHEA:58324]
  a beta-D-galactosyl-(1<->1')-N-acylsphing-4-enine + cholesterol = cholesteryl 3-beta-D-galactoside + an N-acylsphing-4-enine [RHEA:70235]
  1-(beta-D-galactosyl)-N-dodecanoylsphing-4-enine + cholesterol = cholesteryl 3-beta-D-galactoside + N-dodecanoylsphing-4-enine [RHEA:70255]
  cholesteryl 3-beta-D-glucoside + H2O = cholesterol + D-glucose [RHEA:11956]
  a beta-D-glucosyl-(1<->1')-N-acylsphing-4-enine + cholesterol = cholesteryl 3-beta-D-glucoside + an N-acylsphing-4-enine [RHEA:58264]
  a beta-D-galactosyl-(1<->1')-N-acylsphing-4-enine + H2O = D-galactose + an N-acylsphing-4-enine [RHEA:14297]
  a beta-D-glucosyl-(1<->1')-N-acylsphing-4-enine + H2O = an N-acylsphing-4-enine + D-glucose [RHEA:13269]
  beta-D-xylosyl-(1<->1')-N-(9Z-octadecenoyl)-sphing-4-enine + cholesterol = cholesteryl 3-beta-D-xyloside + N-(9Z-octadecenoyl)-sphing-4-enine [RHEA:70251]
  beta-D-glucosyl-(1<->1)-N-octadecanoylsphing-4-enine + cholesterol = cholesteryl 3-beta-D-glucoside + N-octadecanoylsphing-4-enine [RHEA:70311]
  a beta-D-xylosyl-(1<->1')-N-acylsphing-4-enine + cholesterol = cholesteryl 3-beta-D-xyloside + an N-acylsphing-4-enine [RHEA:70239]
  beta-D-glucosyl-N-octanoylsphing-4E-enine + cholesterol = N-octanoylsphing-4-enine + cholesteryl 3-beta-D-glucoside [RHEA:70303]
  beta-D-glucosyl-(1<->1')-N-(15Z-tetracosenoyl)-sphing-4-enine + cholesterol = N-(15Z-tetracosenoyl)-sphing-4-enine + cholesteryl 3-beta-D-glucoside [RHEA:70315]
  beta-D-glucosyl-N-dodecanoylsphing-4-enine + cholesterol = N-dodecanoylsphing-4-enine + cholesteryl 3-beta-D-glucoside [RHEA:70307]
Member: glucosylceramidase (EC 3.2.1.45); galactosylceramidase (EC 3.2.1.46). Genes: Gba_1 (LANLUD_R07797, A0A7K5RWA8)
  beta-D-glucosyl-N-(9Z-octadecenoyl)-sphing-4E-enine + cholesterol = N-(9Z-octadecenoyl)-sphing-4-enine + cholesteryl 3-beta-D-glucoside [RHEA:58324]
  1-(beta-D-galactosyl)-N-dodecanoylsphing-4-enine + cholesterol = cholesteryl 3-beta-D-galactoside + N-dodecanoylsphing-4-enine [RHEA:70255]
  a beta-D-galactosyl-(1<->1')-N-acylsphing-4-enine + cholesterol = cholesteryl 3-beta-D-galactoside + an N-acylsphing-4-enine [RHEA:70235]
  a beta-D-glucosyl-(1<->1')-N-acylsphing-4-enine + H2O = an N-acylsphing-4-enine + D-glucose [RHEA:13269]
  a beta-D-glucosyl-(1<->1')-N-acylsphing-4-enine + cholesterol = cholesteryl 3-beta-D-glucoside + an N-acylsphing-4-enine [RHEA:58264]
  a beta-D-galactosyl-(1<->1')-N-acylsphing-4-enine + H2O = D-galactose + an N-acylsphing-4-enine [RHEA:14297]
  cholesteryl 3-beta-D-glucoside + H2O = cholesterol + D-glucose [RHEA:11956]
  beta-D-glucosyl-N-dodecanoylsphing-4-enine + cholesterol = N-dodecanoylsphing-4-enine + cholesteryl 3-beta-D-glucoside [RHEA:70307]
  beta-D-glucosyl-(1<->1)-N-octadecanoylsphing-4-enine + cholesterol = cholesteryl 3-beta-D-glucoside + N-octadecanoylsphing-4-enine [RHEA:70311]
  beta-D-xylosyl-(1<->1')-N-(9Z-octadecenoyl)-sphing-4-enine + cholesterol = cholesteryl 3-beta-D-xyloside + N-(9Z-octadecenoyl)-sphing-4-enine [RHEA:70251]
  a beta-D-xylosyl-(1<->1')-N-acylsphing-4-enine + cholesterol = cholesteryl 3-beta-D-xyloside + an N-acylsphing-4-enine [RHEA:70239]
  beta-D-glucosyl-N-octanoylsphing-4E-enine + cholesterol = N-octanoylsphing-4-enine + cholesteryl 3-beta-D-glucoside [RHEA:70303]
  beta-D-glucosyl-(1<->1')-N-(15Z-tetracosenoyl)-sphing-4-enine + cholesterol = N-(15Z-tetracosenoyl)-sphing-4-enine + cholesteryl 3-beta-D-glucoside [RHEA:70315]
Other members. Genes: Star (LANLUD_R06970, A0A7K5SBJ2)

Pathway: cholesterol metabolism (steroid metabolism) in Lanius ludovicianus.
